L-histidine biosynthesis in Roseovarius mucosus

Class: Amino-acid biosynthesis. Proteins placed by automatic annotation (unreviewed entries).

Sub-pathway: L-histidine from 5-phospho-alpha-D-ribose 1-diphosphate
Step 1 of 9: ATP phosphoribosyltransferase (EC 2.4.2.17). Genes: hisG (ROSMUCSMR3_02545, A0A1V0RQF9)
  1-(5-phospho-beta-D-ribosyl)-ATP + diphosphate = 5-phospho-alpha-D-ribose 1-diphosphate + ATP [RHEA:18473]
Step 2 of 9: phosphoribosyl-ATP diphosphatase (EC 3.6.1.31). Genes: hisE (ROSMUCSMR3_00831, A0A1V0RKN5)
  1-(5-phospho-beta-D-ribosyl)-ATP + H2O = 1-(5-phospho-beta-D-ribosyl)-5'-AMP + diphosphate + H(+) [RHEA:22828]
Step 3 of 9: phosphoribosyl-AMP cyclohydrolase (EC 3.5.4.19); phosphoribosyl-ATP diphosphatase (EC 3.6.1.31). Genes: hisI (ROSMUCSMR3_03974, A0A1V0RUG5)
  1-(5-phospho-beta-D-ribosyl)-5'-AMP + H2O = 1-(5-phospho-beta-D-ribosyl)-5-[(5-phospho-beta-D-ribosylamino)methylideneamino]imidazole-4-carboxamide [RHEA:20049]
  1-(5-phospho-beta-D-ribosyl)-ATP + H2O = 1-(5-phospho-beta-D-ribosyl)-5'-AMP + diphosphate + H(+) [RHEA:22828]
Step 4 of 9: 1-(5-phosphoribosyl)-5-[(5-phosphoribosylamino)methylideneamino]imidazole-4-carboxamide isomerase (EC 5.3.1.16). Genes: hisA (ROSMUCSMR3_00834, A0A1V0RKM4), hisA (ROSMUCSMR3_03834, A0A1V0RU41)
  1-(5-phospho-beta-D-ribosyl)-5-[(5-phospho-beta-D-ribosylamino)methylideneamino]imidazole-4-carboxamide = 5-[(5-phospho-1-deoxy-D-ribulos-1-ylimino)methylamino]-1-(5-phospho-beta-D-ribosyl)imidazole-4-carboxamide [RHEA:15469]
Step 5 of 9: imidazole glycerol-phosphate synthase (EC 4.3.2.10). Genes: hisF (ROSMUCSMR3_00832, A0A1V0RKR8)
  5-[(5-phospho-1-deoxy-D-ribulos-1-ylimino)methylamino]-1-(5-phospho-beta-D-ribosyl)imidazole-4-carboxamide + L-glutamine = D-erythro-1-(imidazol-4-yl)glycerol 3-phosphate + 5-amino-1-(5-phospho-beta-D-ribosyl)imidazole-4-carboxamide + L-glutamate + H(+) [RHEA:24793]
Step 5 of 9: imidazole glycerol-phosphate synthase (EC 4.3.2.10); glutaminase (EC 3.5.1.2). Genes: hisH (ROSMUCSMR3_00837, A0A1V0RKW1)
  5-[(5-phospho-1-deoxy-D-ribulos-1-ylimino)methylamino]-1-(5-phospho-beta-D-ribosyl)imidazole-4-carboxamide + L-glutamine = D-erythro-1-(imidazol-4-yl)glycerol 3-phosphate + 5-amino-1-(5-phospho-beta-D-ribosyl)imidazole-4-carboxamide + L-glutamate + H(+) [RHEA:24793]
  L-glutamine + H2O = L-glutamate + NH4(+) [RHEA:15889]
Step 6 of 9: imidazoleglycerol-phosphate dehydratase (EC 4.2.1.19). Genes: hisB (ROSMUCSMR3_00838, A0A1V0RKR0)
  D-erythro-1-(imidazol-4-yl)glycerol 3-phosphate = 3-(imidazol-4-yl)-2-oxopropyl phosphate + H2O [RHEA:11040]
Step 7 of 9: histidinol-phosphate transaminase (EC 2.6.1.9). Genes: hisC (ROSMUCSMR3_01255, A0A1V0RLU3)
  L-histidinol phosphate + 2-oxoglutarate = 3-(imidazol-4-yl)-2-oxopropyl phosphate + L-glutamate [RHEA:23744]
Step 9 of 9: histidinol dehydrogenase (EC 1.1.1.23). Genes: hisD (ROSMUCSMR3_02758, A0A1V0RRA2)
  L-histidinol + 2 NAD(+) + H2O = L-histidine + 2 NADH + 3 H(+) [RHEA:20641]
